One subsystem of AGORA2 Prevotella buccalis DNF00853, a genome-scale metabolic model of Prevotella buccalis DNF00853, version 2.01: 6 reactions and 8 genes.
Reactions are grouped by the subsystem they have in other AGORA2 strains.

1. Alanine Racemase, EC 5.1.1.1
   L-alanine <=> D-alanine  (cytoplasm)
   Genes: HMPREF2137_RS08390

2. D-alanine--D-alanine ligase (EC 6.3.2.4)
   2 D-alanine + ATP => ADP + D-Alanyl-D-alanine + proton + hydrogenphosphate  (cytoplasm)

3. asparagine synthetase, EC 6.3.1.1
   L-aspartate + ATP + Ammonium => AMP + L-asparagine + proton + Diphosphate  (cytoplasm)
   Genes: HMPREF2137_RS11440

4. L-Asparagine Amidohydrolase / Cyanoamino Acid Metabolism / Nitrogen Metabolism Ec:3.5.1.1 Ec:3.5.1.38
   L-asparagine + Water => L-aspartate + Ammonium  (cytoplasm)
   Genes: HMPREF2137_RS04030

5. L-aspartase, EC 4.3.1.1
   L-aspartate => Fumarate + Ammonium  (cytoplasm)
   Genes: HMPREF2137_RS04020

6. Aspartate Transaminase, EC 2.6.1.1
   2-Oxoglutarate + L-aspartate <=> L-glutamate + Oxaloacetate  (cytoplasm)
   Genes: HMPREF2137_RS10970 or HMPREF2137_RS05405 or HMPREF2137_RS04085 or HMPREF2137_RS10350

Subsystem: Alanine and aspartate metabolism